UDP-alpha-D-xylose biosynthesis in Cryptosporangium aurantiacum

Class: Nucleotide-sugar biosynthesis. Proteins placed by automatic annotation (unreviewed entries).

Other members. Genes: SAMN05443668_1188 (A0A1M7RKT8), SAMN05443668_12870 (A0A1M7RNW6), SAMN05443668_1399 (A0A1M7RQ91)
